# Methane metabolism - Ketobacter alkanivorans
KEGG pathway kak00680
Organism: Ketobacter alkanivorans (Prokaryotes > Bacteria > other Gammaproteobacteria > Ketobacter)
Genes are placed on KEGG's reference pathway by orthology. The organism may not use every step.
Class: Metabolism > Energy metabolism

Serine biosynthesis, glycerate-3P => serine (module M00020, complete in this genome)
1. 3-Phospho-D-glycerate => 3-Phosphonooxypyruvate. 3-Phospho-D-glycerate + NAD+ <=> 3-Phosphonooxypyruvate + NADH + H+ (R01513, EC 1.1.1.95). Catalysed by D-3-phosphoglycerate dehydrogenase / 2-oxoglutarate reductase: Kalk_10990, Kalk_13365.
2. 3-Phosphonooxypyruvate => O-Phospho-L-serine. O-Phospho-L-serine + 2-Oxoglutarate <=> 3-Phosphonooxypyruvate + L-Glutamate (R04173, EC 2.6.1.52). Catalysed by phosphoserine aminotransferase: Kalk_03690, Kalk_10995.
3. O-Phospho-L-serine => L-Serine. O-Phospho-L-serine + H2O <=> L-Serine + Orthophosphate (R00582, EC 3.1.3.3). Catalysed by phosphoserine phosphatase: serB (Kalk_14660); phosphoserine / homoserine phosphotransferase: Kalk_01275.

Formaldehyde assimilation, xylulose monophosphate pathway (module M00344, partly present)
1. Formaldehyde => Glycerone. Reaction R01440. No gene is listed for this step.
2. Glycerone => Glycerone phosphate. Reaction R01011. No gene is listed for this step.
3. Glycerone phosphate <=> D-Fructose 1,6-bisphosphate. D-Fructose 1,6-bisphosphate <=> Glycerone phosphate + D-Glyceraldehyde 3-phosphate (R01068, EC 4.1.2.13). Catalysed by fructose-bisphosphate aldolase, class II: Kalk_13160.
4. D-Fructose 1,6-bisphosphate => D-Fructose 6-phosphate. D-Fructose 1,6-bisphosphate + H2O <=> D-Fructose 6-phosphate + Orthophosphate (R00762, EC 3.1.3.11). Catalysed by fructose-1,6-bisphosphatase I: Kalk_08770.

Further reactions
* Glycine => L-Serine. 5,10-Methylenetetrahydrofolate + Glycine + H2O <=> Tetrahydrofolate + L-Serine (R00945, EC 2.1.2.1). Catalysed by glycine hydroxymethyltransferase: glyA (Kalk_15115).
* 2-Phospho-D-glycerate <=> Phosphoenolpyruvate. 2-Phospho-D-glycerate <=> Phosphoenolpyruvate + H2O (R00658, EC 4.2.1.11). Catalysed by enolase 1/2/3: Kalk_04365.
* Phosphoenolpyruvate => Oxaloacetate. Orthophosphate + Oxaloacetate <=> H2O + Phosphoenolpyruvate + CO2 (R00345, EC 4.1.1.31). Catalysed by phosphoenolpyruvate carboxylase: Kalk_19140.
* Oxaloacetate => (S)-Malate. (S)-Malate + NAD+ <=> Oxaloacetate + NADH + H+ (R00342, EC 1.1.1.37). Catalysed by malate dehydrogenase: Kalk_20930.
* Acetate <=> Acetyl-CoA. ATP + Acetate + CoA <=> AMP + Diphosphate + Acetyl-CoA (R00235, EC 6.2.1.1). Catalysed by acetyl-CoA synthetase: acs (Kalk_10610), acs (Kalk_16015).
* (2R)-3-Sulfolactate => 3-Sulfopyruvate. (2R)-3-Sulfolactate + NAD+ <=> 3-Sulfopyruvate + NADH + H+ (R07136, EC 1.1.1.37). Catalysed by malate dehydrogenase: Kalk_20930.
* D-Fructose 6-phosphate => D-Fructose 1,6-bisphosphate. ATP + D-Fructose 6-phosphate <=> ADP + D-Fructose 1,6-bisphosphate (R00756, EC 2.7.1.11). Catalysed by ATP-dependent phosphofructokinase / diphosphate-dependent phosphofructokinase: Kalk_15985.
* L-Serine => 5,10-Methylenetetrahydromethanopterin. L-Serine + 5,6,7,8-Tetrahydromethanopterin <=> 5,10-Methylenetetrahydromethanopterin + Glycine + H2O (R09099, EC 2.1.2.1). Catalysed by glycine hydroxymethyltransferase: glyA.
* 2-Phospho-D-glycerate <=> 3-Phospho-D-glycerate (R01518, EC 5.4.2.11, 5.4.2.12). Catalysed by 2,3-bisphosphoglycerate-independent phosphoglycerate mutase: Kalk_08455; 2,3-bisphosphoglycerate-dependent phosphoglycerate mutase: Kalk_07240.
* Pyruvate => Phosphoenolpyruvate. ATP + Pyruvate + H2O <=> AMP + Phosphoenolpyruvate + Orthophosphate (R00199, EC 2.7.9.2). Catalysed by pyruvate, water dikinase: Kalk_01260.
* S-(Hydroxymethyl)glutathione => S-Formylglutathione. S-(Hydroxymethyl)glutathione + NAD+ <=> S-Formylglutathione + NADH + H+ (R06983, EC 1.1.1.284). Catalysed by S-(hydroxymethyl)glutathione dehydrogenase / alcohol dehydrogenase: Kalk_17070.
* S-Formylglutathione => Formate. S-Formylglutathione + H2O <=> Formate + Glutathione (R00527, EC 3.1.2.12). Catalysed by S-formylglutathione hydrolase: fghA (Kalk_17075).

Modules complete in this genome
* Serine biosynthesis, glycerate-3P => serine (M00020)
